L-alanine degradation via transaminase pathway in Mycena chlorophos

Class: Amino-acid degradation. Proteins placed by automatic annotation (unreviewed entries).

Other members. Genes: HMN09_00262200 (A0A8H6WIW7)
